Selenocysteinyl-tRNA(Sec) biosynthesis in Methanocella paludicola SANAE

Class: Aminoacyl-tRNA biosynthesis. Proteins placed by automatic annotation (unreviewed entries).

Sub-pathway: L-seryl-tRNA(Sec) from L-serine and tRNA(Sec)
Step 1 of 1: serine--tRNA ligase (EC 6.1.1.11). Genes: serS (MCP_1746, D1YZE6)
  tRNA(Ser) + L-serine + ATP = L-seryl-tRNA(Ser) + AMP + diphosphate + H(+) [RHEA:12292]
  tRNA(Sec) + L-serine + ATP = L-seryl-tRNA(Sec) + AMP + diphosphate + H(+) [RHEA:42580]
